# Hedgehog signaling pathway - fly - Pseudomyrmex gracilis (graceful twig ant)
KEGG pathway pgc04341
Organism: Pseudomyrmex gracilis (graceful twig ant) (Eukaryotes > Animals > Insects > Hymenoptera)
Genes are placed on KEGG's reference pathway by orthology. The organism may not use every step.
Class: Environmental Information Processing > Signal transduction

Hedgehog (Hh) signaling plays essential roles in embryonic development and adult tissue homeostasis. It is first elucidated by genetic studies in Drosophila and the core of the Hh signaling pathway is conserved in evolution. The Hh signaling components include an important complex composed of Cos2, Fu, SuFu and Ci. In the absence of Hh, Ptc inhibits Smo and the complex promotes the formation of the Ci's repressor form CiR. In the presentation of Hh, binding Hh to Ptc relieves Smo repression, which results in Ci's activation and then the increased transcription of Hh target genes in the nucleus.

## Interactions and regulation (reference wiring, genes placed by orthology)
ptc inhibits smo.
hh binds 109855336 [BOI].
hh activates ptc by binding.
109855336 [BOI] binds ptc.
Su(fu) binds ci.
cos binds ci, fu, Pka-C1/109854774 [PKA], gish/109855035 [CSNK1A]/109854963 [CSNK1E] and 109852652 [GSK3B].
109852652 [GSK3B] activates ci by phosphorylation.
gish/109855035 [CSNK1A]/109854963 [CSNK1E] activates ci by phosphorylation.
Pka-C1/109854774 [PKA] activates ci by phosphorylation.
Smurf activates ptc.
fu inhibits Su(fu).
fu activates cos and ci by phosphorylation.
Su(fu) inhibits ci.
cos binds smo.
gish/109855035 [CSNK1A]/109854963 [CSNK1E] activates smo by phosphorylation.
Pka-C1/109854774 [PKA] activates smo by phosphorylation.
Gprk2 activates smo by phosphorylation.
The complex of slmb + Cul1 + SkpA + Roc1a ubiquitinates ci.
ci represses expression of rdx, ptc and 109861453 [BMP4].
The complex of Cul3 + rdx ubiquitinates ci.
ci induces expression of rdx, ptc and 109861453 [BMP4].

## Genes
109852652: glycogen synthase kinase-3 beta-like isoform X1 [K03083; EC 2.7.11.26]
SkpA (109853127): S-phase kinase-associated protein 1 [K03094]
Cul1 (109855807): cullin-1 isoform X1 [K03347]
slmb (109853840): beta-TrCP isoform X1 [K03362]
Roc1a (109852514): RING-box protein 1A [K03868; EC 2.3.2.32]
Cul3 (109854346): cullin-3 isoform X1 [K03869]
109854774: cAMP-dependent protein kinase catalytic subunit-like [K04345; EC 2.7.11.11]
Pka-C1 (109860915): cAMP-dependent protein kinase catalytic subunit [K04345; EC 2.7.11.11]
109861453: bone morphogenetic protein 4 [K04662]
Smurf (109858835): E3 ubiquitin-protein ligase SMURF2 isoform X1 [K04678; EC 2.3.2.26]
hh (109853056): sonic hedgehog protein A [K06224]
ptc (109854133): patched 1 [K06225]
smo (109854815): smoothened [K06226]
cos (109860060): costal 2 [K06227]
fu (109855260): serine/threonine-protein kinase fused isoform X1 [K06228; EC 2.7.11.1]
Su(fu) (109853801): suppressor of fused [K06229]
Gprk2 (109860236): G protein-coupled receptor kinase 2 [K08291; EC 2.7.11.16]
109855035: casein kinase I isoform X1 [K08957; EC 2.7.11.1]
gish (109854689): casein kinase I isoform X1 [K08958; EC 2.7.11.1]
109854963: casein kinase I-like isoform X1 [K08960; EC 2.7.11.1]
rdx (109858841): speckle-type POZ protein isoform X1 [K10523]
ci (109859663): transcriptional activator cubitus interruptus [K16799]
109855336: brother of ihog [K20245]
rasp (109860321): protein-cysteine N-palmitoyltransferase HHAT [K24678; EC 2.3.1.-]
